Organism: Trametes cinnabarina. Proteins placed by automatic annotation (unreviewed entries).

Sub-pathway: L-tryptophan from chorismate
Step 4 of 5: indole-3-glycerol-phosphate synthase (EC 4.1.1.48); phosphoribosylanthranilate isomerase (EC 5.3.1.24); anthranilate synthase (EC 4.1.3.27). Genes: BN946_scf184585.g12 (A0A060STZ9)
  1-(2-carboxyphenylamino)-1-deoxy-D-ribulose 5-phosphate + H(+) = (1S,2R)-1-C-(indol-3-yl)glycerol 3-phosphate + CO2 + H2O [RHEA:23476]
  N-(5-phospho-beta-D-ribosyl)anthranilate = 1-(2-carboxyphenylamino)-1-deoxy-D-ribulose 5-phosphate [RHEA:21540]
  chorismate + L-glutamine = anthranilate + pyruvate + L-glutamate + H(+) [RHEA:21732]
Step 4 of 5: indole-3-glycerol-phosphate synthase (EC 4.1.1.48); anthranilate synthase (EC 4.1.3.27). Genes: BN946_scf184990.g17 (A0A060SKH7)
  1-(2-carboxyphenylamino)-1-deoxy-D-ribulose 5-phosphate + H(+) = (1S,2R)-1-C-(indol-3-yl)glycerol 3-phosphate + CO2 + H2O [RHEA:23476]
  chorismate + L-glutamine = anthranilate + pyruvate + L-glutamate + H(+) [RHEA:21732]
Step 5 of 5: tryptophan synthase (EC 4.2.1.20). Genes: BN946_scf184963.g2 (A0A060STC0)
  (1S,2R)-1-C-(indol-3-yl)glycerol 3-phosphate + L-serine = D-glyceraldehyde 3-phosphate + L-tryptophan + H2O [RHEA:10532]

Not placed at a step:
Other members. Genes: BN946_scf184798.g35 (A0A060S8N8)

Pathway: L-tryptophan biosynthesis (amino-acid biosynthesis) in Trametes cinnabarina.
